Organism: Cardamine hirsuta
Source: MapMan bin assignment (PLAZA 5.0)

Genes assigned to this bin (2):
- CARHR112280
- CARHR247680

MapMan bin: Vesicle trafficking > Golgi-ER retrograde trafficking > Coat protein I (COPI) coatomer machinery > coat protein complex > subunit alpha
Identifier: 22.2.1.1.1
Parent bin: Vesicle trafficking > Golgi-ER retrograde trafficking > Coat protein I (COPI) coatomer machinery > coat protein complex
